Alginate biosynthesis in Amycolatopsis japonica

Class: Glycan biosynthesis. Proteins placed by automatic annotation (unreviewed entries).

Other members. Genes: algD (AJAP_36870, A0A075V124), AJAP_39045 (A0A075V881)
